RNA polymerase - Kaustia mangrovi
KEGG pathway kmn03020
Organism: Kaustia mangrovi (Prokaryotes > Bacteria > Alphaproteobacteria > Kaustia)
Projected from a reference pathway through KEGG orthologs, so not all of it need apply to this organism.
Class: Genetic Information Processing > Transcription

## Genes
  rpoB (HW532_00405): DNA-directed RNA polymerase subunit beta [K03043; EC 2.7.7.6]
  rpoC (HW532_00410): DNA-directed RNA polymerase subunit beta' [K03046; EC 2.7.7.6]
  HW532_00560: DNA-directed RNA polymerase subunit alpha [K03040; EC 2.7.7.6]
  HW532_03115: DNA-directed RNA polymerase subunit omega [K03060; EC 2.7.7.6]
